Organism: Flavobacterium cellulosilyticum. Proteins placed by automatic annotation (unreviewed entries).

Other members. Genes: lspA (E0F76_03550, A0A4R5CHW5)

Pathway: lipoprotein biosynthesis (signal peptide cleavage) (protein modification) in Flavobacterium cellulosilyticum.
